MapMan bin: Coenzyme metabolism > chlorophyll metabolism > chlorophyll biosynthesis > magnesium-chelatase complex > accessory component GUN4
Species: Trochodendron aralioides
Database: MapMan bin assignment (PLAZA 5.0)
Identifier: 7.13.1.1.4
Parent bin: Coenzyme metabolism > chlorophyll metabolism > chlorophyll biosynthesis > magnesium-chelatase complex

Genes assigned to this bin (1):
- TAR362G1327
